# Glycerophospholipid metabolism - Vibrio metoecus
KEGG pathway vmt00564
Organism: Vibrio metoecus (Prokaryotes > Bacteria > other Gammaproteobacteria > Vibrio)
The steps and any description are KEGG's general ones. This genome's genes are matched to them by orthology.
Class: Metabolism > Lipid metabolism

Phosphatidylethanolamine (PE) biosynthesis, PA => PS => PE (module M00093, complete in this genome)
1) Phosphatidate => CDP-diacylglycerol. CTP + Phosphatidate <=> Diphosphate + CDP-diacylglycerol (R01799, EC 2.7.7.41). Catalysed by phosphatidate cytidylyltransferase: QYQ96_03115, QYQ96_04790.
2) CDP-diacylglycerol => Phosphatidylserine. CDP-diacylglycerol + L-Serine <=> CMP + Phosphatidylserine (R01800, EC 2.7.8.8). Catalysed by CDP-diacylglycerol---serine O-phosphatidyltransferase: pssA (QYQ96_12320).
3) Phosphatidylserine => Phosphatidylethanolamine. Phosphatidylserine <=> Phosphatidylethanolamine + CO2 (R02055, EC 4.1.1.65). Catalysed by phosphatidylserine decarboxylase: asd (QYQ96_12180).

Further reactions
1,2-Diacyl-sn-glycerol => Phosphatidate. ATP + 1,2-Diacyl-sn-glycerol <=> ADP + Phosphatidate (R02240, EC 2.7.1.107). Catalysed by diacylglycerol kinase (ATP): QYQ96_13760.
sn-Glycero-3-phosphocholine => sn-Glycerol 3-phosphate + Choline. sn-Glycero-3-phosphocholine + H2O <=> Choline + sn-Glycerol 3-phosphate (R01030, EC 3.1.4.46). Catalysed by glycerophosphoryl diester phosphodiesterase: QYQ96_06405, glpQ (QYQ96_18630).
sn-Glycerol 3-phosphate <=> Glycerone phosphate. sn-Glycerol 3-phosphate + NAD+ <=> Glycerone phosphate + NADH + H+ (R00842, EC 1.1.1.94). Catalysed by glycerol-3-phosphate dehydrogenase (NAD(P)+): gpsA (QYQ96_01225).
1-Acyl-sn-glycerol 3-phosphate => Phosphatidate. Phosphatidate + CoA <=> 1-Acyl-sn-glycerol 3-phosphate + Acyl-CoA (R02241, EC 2.3.1.51). Catalysed by 1-acyl-sn-glycerol-3-phosphate acyltransferase: QYQ96_01880.
sn-Glycerol 3-phosphate <=> Glycerone phosphate. sn-Glycerol 3-phosphate + NADP+ <=> Glycerone phosphate + NADPH + H+ (R00844, EC 1.1.1.94). Catalysed by glycerol-3-phosphate dehydrogenase (NAD(P)+): gpsA.
sn-Glycerol 3-phosphate <=> Glycerone phosphate. sn-Glycerol 3-phosphate + FAD <=> Glycerone phosphate + FADH2 (R00848, EC 1.1.5.3). Catalysed by glycerol-3-phosphate dehydrogenase: glpA (QYQ96_13645), glpD (QYQ96_13980); glycerol-3-phosphate dehydrogenase subunit B: glpB (QYQ96_13640); glycerol-3-phosphate dehydrogenase subunit C: glpC (QYQ96_13635).
sn-Glycerol 3-phosphate => 1-Acyl-sn-glycerol 3-phosphate. sn-Glycerol 3-phosphate + Acyl-CoA <=> 1-Acyl-sn-glycerol 3-phosphate + CoA (R00851, EC 2.3.1.15). Catalysed by glycerol-3-phosphate O-acyltransferase: plsB (QYQ96_00420).
sn-Glycerol 3-phosphate => 1-Acyl-sn-glycerol 3-phosphate. Acyl phosphate + sn-Glycerol 3-phosphate <=> 1-Acyl-sn-glycerol 3-phosphate + Orthophosphate (R12241, EC 2.3.1.275). Catalysed by acyl phosphate:glycerol-3-phosphate acyltransferase: plsY (QYQ96_11250).
sn-Glycero-3-phosphoethanolamine => Ethanolamine + sn-Glycerol 3-phosphate. sn-Glycero-3-phosphoethanolamine + H2O <=> Ethanolamine + sn-Glycerol 3-phosphate (R01470, EC 3.1.4.46). Catalysed by glycerophosphoryl diester phosphodiesterase: QYQ96_06405, glpQ.
CDP-diacylglycerol => Phosphatidylglycerophosphate. CDP-diacylglycerol + sn-Glycerol 3-phosphate <=> CMP + Phosphatidylglycerophosphate (R01801, EC 2.7.8.5). Catalysed by CDP-diacylglycerol---glycerol-3-phosphate 3-phosphatidyltransferase: pgsA (QYQ96_07845).
Phosphatidylglycerophosphate => Phosphatidylglycerol. Phosphatidylglycerophosphate + H2O <=> Phosphatidylglycerol + Orthophosphate (R02029, EC 3.1.3.27). Catalysed by phosphatidylglycerophosphatase A: pgpA (QYQ96_03070); phosphatidylglycerophosphatase B: QYQ96_17910.
Phosphatidylglycerol => Cardiolipin. 2 Phosphatidylglycerol <=> Cardiolipin + Glycerol (R07390, EC 2.7.8.-). Catalysed by cardiolipin synthase A/B: cls (QYQ96_05860).

Other genes on the map
QYQ96_00585: alpha/beta fold hydrolase [K01048; EC 3.1.1.5]

Modules complete in this genome
Phosphatidylethanolamine (PE) biosynthesis, PA => PS => PE (M00093)
